MapMan bin: RNA processing > pre-mRNA splicing > U2-type-intron-specific major spliceosome > U2 small nuclear ribonucleoprotein particle (snRNP) > splicing factor 3A complex
Species: Ananas comosus
Database: MapMan bin assignment (PLAZA 5.0)
Identifier: 16.2.1.2.3
Parent bin: RNA processing > pre-mRNA splicing > U2-type-intron-specific major spliceosome > U2 small nuclear ribonucleoprotein particle (snRNP)
Child terms with annotated genes: RNA processing > pre-mRNA splicing > U2-type-intron-specific major spliceosome > U2 small nuclear ribonucleoprotein particle (snRNP) > splicing factor 3A complex > component SF3A1 (1); RNA processing > pre-mRNA splicing > U2-type-intron-specific major spliceosome > U2 small nuclear ribonucleoprotein particle (snRNP) > splicing factor 3A complex > component SF3A2 (1); RNA processing > pre-mRNA splicing > U2-type-intron-specific major spliceosome > U2 small nuclear ribonucleoprotein particle (snRNP) > splicing factor 3A complex > component SF3A3 (1)

RNA processing > pre-mRNA splicing > U2-type-intron-specific major spliceosome > U2 small nuclear ribonucleoprotein particle (snRNP) > splicing factor 3A complex > component SF3A1 (1):
- Aco007998

RNA processing > pre-mRNA splicing > U2-type-intron-specific major spliceosome > U2 small nuclear ribonucleoprotein particle (snRNP) > splicing factor 3A complex > component SF3A2 (1):
Aco024234

RNA processing > pre-mRNA splicing > U2-type-intron-specific major spliceosome > U2 small nuclear ribonucleoprotein particle (snRNP) > splicing factor 3A complex > component SF3A3 (1):
Aco006098
